FMN biosynthesis in Caulobacter mirabilis

Class: Cofactor biosynthesis. Proteins placed by automatic annotation (unreviewed entries).

Sub-pathway: FMN from riboflavin (ATP route)
Step 1 of 1: riboflavin kinase (EC 2.7.1.26); FAD synthase (EC 2.7.7.2). Genes: CSW64_18885 (A0A2D2B236)
  riboflavin + ATP = FMN + ADP + H(+) [RHEA:14357]
  FMN + ATP + H(+) = FAD + diphosphate [RHEA:17237]
